A KEGG organism pathway
Organism: Rufibacter radiotolerans (Prokaryotes > Bacteria > Bacteroidota > Rufibacter)
The steps and any description are KEGG's general ones. This genome's genes are matched to them by orthology.
Only part of this genome's gene assignments is listed here.

Reaction sequence 1
1. Acetyl-CoA <=> Acetyl phosphate. Acetyl-CoA + Orthophosphate <=> CoA + Acetyl phosphate (R00230, EC 2.3.1.8). Catalysed by phosphate acetyltransferase: TH63_10805.
2. Acetyl phosphate <=> Acetate. ATP + Acetate <=> ADP + Acetyl phosphate (R00315, EC 2.7.2.1). Catalysed by acetate kinase: TH63_10800.

Reaction sequence 2 (genes listed for only part of it)
1. Acetyl-CoA => Pyruvate. 2 Reduced ferredoxin + Acetyl-CoA + CO2 + 2 H+ <=> 2 Oxidized ferredoxin + Pyruvate + CoA (R01196, EC 1.2.7.1, 1.2.7.11). Catalysed by 2-oxoglutarate/2-oxoacid ferredoxin oxidoreductase subunit alpha: TH63_05155; 2-oxoglutarate/2-oxoacid ferredoxin oxidoreductase subunit beta: TH63_05150; pyruvate-ferredoxin/flavodoxin oxidoreductase: TH63_05160. Alternatively: Pyruvate + CoA + Oxidized flavodoxin <=> Acetyl-CoA + CO2 + Reduced flavodoxin (R10866, EC 1.2.8.1). Catalysed by pyruvate-ferredoxin/flavodoxin oxidoreductase: TH63_05160.
2. Pyruvate => Phosphoenolpyruvate. ATP + Pyruvate + H2O <=> AMP + Phosphoenolpyruvate + Orthophosphate (R00199, EC 2.7.9.2). Catalysed by pyruvate, water dikinase: TH63_05045.
3. Phosphoenolpyruvate => Oxaloacetate. Orthophosphate + Oxaloacetate <=> H2O + Phosphoenolpyruvate + CO2 (R00345, EC 4.1.1.31). Catalysed by phosphoenolpyruvate carboxylase: TH63_04505.
* Alternative to steps 2-3: Pyruvate => Oxaloacetate. ATP + Pyruvate + HCO3- <=> ADP + Orthophosphate + Oxaloacetate (R00344, EC 6.4.1.1). Catalysed by pyruvate carboxylase: TH63_03650.
4. Oxaloacetate => (S)-Malate. (S)-Malate + NAD+ <=> Oxaloacetate + NADH + H+ (R00342, EC 1.1.1.37). Catalysed by malate dehydrogenase: TH63_12265.
5. (S)-Malate <=> Fumarate. (S)-Malate <=> Fumarate + H2O (R01082, EC 4.2.1.2). Catalysed by fumarate hydratase, class II: fumC (TH63_17845).
6. Fumarate <=> Succinate. Quinone + Succinate <=> Hydroquinone + Fumarate (R02164, EC 1.3.5.1). Catalysed by succinate dehydrogenase flavoprotein subunit: sdhA (TH63_10465); succinate dehydrogenase iron-sulfur subunit: TH63_10470; succinate dehydrogenase cytochrome b subunit: TH63_10460.
7. Succinate => Succinyl-CoA. ATP + Succinate + CoA <=> ADP + Orthophosphate + Succinyl-CoA (R00405, EC 6.2.1.5). Catalysed by succinyl-CoA synthetase alpha subunit: TH63_14470; succinyl-CoA synthetase beta subunit: sucC (TH63_10300).
8. Succinyl-CoA => 2-Oxoglutarate. 2 Reduced ferredoxin + Succinyl-CoA + CO2 + 2 H+ <=> 2 Oxidized ferredoxin + 2-Oxoglutarate + CoA (R01197, EC 1.2.7.11, 1.2.7.3). Catalysed by 2-oxoglutarate/2-oxoacid ferredoxin oxidoreductase subunit alpha: TH63_05155; 2-oxoglutarate/2-oxoacid ferredoxin oxidoreductase subunit beta: TH63_05150.
9. 2-Oxoglutarate => Isocitrate. Isocitrate + NADP+ <=> 2-Oxoglutarate + CO2 + NADPH + H+ (R00267, EC 1.1.1.42). Catalysed by isocitrate dehydrogenase: TH63_14735.
10. Isocitrate => cis-Aconitate. Isocitrate <=> cis-Aconitate + H2O (R01900, EC 4.2.1.3). Catalysed by aconitate hydratase: TH63_10405.
11. cis-Aconitate => Citrate. Citrate <=> cis-Aconitate + H2O (R01325, EC 4.2.1.3). Catalysed by aconitate hydratase: TH63_10405.
12. Citrate => (3S)-Citryl-CoA. Reaction R01322.
13. (3S)-Citryl-CoA => Oxaloacetate + Acetyl-CoA. Reaction R00354.

Further reactions
* Acetyl-CoA => Malonyl-CoA. ATP + Acetyl-CoA + HCO3- <=> ADP + Orthophosphate + Malonyl-CoA (R00742, EC 6.4.1.2). Catalysed by acetyl-CoA carboxylase, biotin carboxylase subunit: TH63_05495; acetyl-CoA carboxylase carboxyl transferase subunit alpha: TH63_06700; acetyl-CoA carboxylase carboxyl transferase subunit beta: TH63_13365; acetyl-CoA carboxylase biotin carboxyl carrier protein: TH63_05500.
* (S)-Methylmalonyl-CoA => (R)-Methylmalonyl-CoA. (R)-Methylmalonyl-CoA <=> (S)-Methylmalonyl-CoA (R02765, EC 5.1.99.1). Catalysed by methylmalonyl-CoA/ethylmalonyl-CoA epimerase: TH63_03470.
* (R)-Methylmalonyl-CoA <=> Succinyl-CoA (R00833, EC 5.4.99.2). Catalysed by methylmalonyl-CoA mutase: TH63_12480, TH63_12495.
* Acetoacetyl-CoA => Acetyl-CoA. 2 Acetyl-CoA <=> CoA + Acetoacetyl-CoA (R00238, EC 2.3.1.9). Catalysed by acetyl-CoA C-acetyltransferase: TH63_09525.
* 10-Formyltetrahydrofolate => 5,10-Methenyltetrahydrofolate. 5,10-Methenyltetrahydrofolate + H2O <=> 10-Formyltetrahydrofolate + H+ (R01655, EC 3.5.4.9). Catalysed by methylenetetrahydrofolate dehydrogenase (NADP+) / methenyltetrahydrofolate cyclohydrolase: TH63_06315.
* 5,10-Methenyltetrahydrofolate => 5,10-Methylenetetrahydrofolate. 5,10-Methylenetetrahydrofolate + NADP+ <=> 5,10-Methenyltetrahydrofolate + NADPH (R01220, EC 1.5.1.5). Catalysed by methylenetetrahydrofolate dehydrogenase (NADP+) / methenyltetrahydrofolate cyclohydrolase: TH63_06315.
* 5,10-Methylenetetrahydrofolate => 5-Methyltetrahydrofolate. 5-Methyltetrahydrofolate + NAD+ <=> 5,10-Methylenetetrahydrofolate + NADH + H+ (R07168, EC 1.5.1.54). Catalysed by methylenetetrahydrofolate reductase (NADH): TH63_14245.
* Acetate => Acetyl-CoA. ATP + Acetate + CoA <=> AMP + Diphosphate + Acetyl-CoA (R00235, EC 6.2.1.1). Catalysed by acetyl-CoA synthetase: TH63_09310, TH63_12775.

Name of this pathway: Carbon fixation pathways in prokaryotes - Rufibacter radiotolerans
KEGG pathway ruf00720
Class: Metabolism > Energy metabolism

Modules complete in this genome
* Phosphate acetyltransferase-acetate kinase pathway, acetyl-CoA => acetate (M00579)
